Purine nucleoside salvage in Myroides odoratus

Class: Purine metabolism. Proteins placed by automatic annotation (unreviewed entries).

Other members. Genes: punA (NCTC11179_03746, A0A378U7K0)
